Organism: Marchantia polymorpha
Source: MapMan bin assignment (MapMan store resource 538)

Genes assigned to this bin (1):
- mapoly0037s0065

MapMan bin: Cell division > DNA replication > telomere replication > telomere integrity maintenance complex > component CTC1
Identifier: 13.1.5.2.3
Parent bin: Cell division > DNA replication > telomere replication > telomere integrity maintenance complex
